Pantothenate and CoA biosynthesis - Mesoplasma florum W37
KEGG pathway mfw00770
Organism: Mesoplasma florum W37 (Prokaryotes > Bacteria > Mycoplasmatota > Mesoplasma)
Projected from a reference pathway through KEGG orthologs, so not all of it need apply to this organism.
Class: Metabolism > Metabolism of cofactors and vitamins

## Reactions
* Dephospho-CoA => CoA. ATP + Dephospho-CoA <=> ADP + CoA (R00130, EC 2.7.1.24). Catalysed by dephospho-CoA kinase: mflW37_2890.
* CoA + Apo-[acyl-carrier protein] => Acyl-carrier protein + Adenosine 3',5'-bisphosphate. CoA + Apo-[acyl-carrier protein] <=> Adenosine 3',5'-bisphosphate + Acyl-carrier protein (R01625, EC 2.7.8.7). Catalysed by holo-[acyl-carrier protein] synthase: mflW37_4060.
